EMBL GEMs Shewanella mangrovi YQH10: Amino Acid Metabolism
Organism: Shewanella mangrovi YQH10
3 reactions and 3 genes.
The model file names no subsystems; reactions are grouped by the subsystem or pathway that their identifiers have in BiGG, VMH, KEGG or MetaCyc, so a group may be only a fragment of its pathway.

1. L-alanine dehydrogenase, EC 1.4.1.1
   L-Alanine + H2O + Nicotinamide adenine dinucleotide => H+ + Nicotinamide adenine dinucleotide - reduced + Ammonium + Pyruvate  (cytosol)
   Genes: WP_037442866.1

2. Ornithine transacetylase, EC 2.3.1.35
   N2-Acetyl-L-ornithine + L-Glutamate <=> N-Acetyl-L-glutamate + Ornithine  (cytosol)
   Genes: WP_037439011.1

3. Phosphoserine:homoserine phosphotransferase
   L-Homoserine + O-Phospho-L-serine => O-Phospho-L-homoserine + L-Serine  (cytosol)
   Genes: WP_037444396.1

Genes: WP_037442866.1, WP_037439011.1, WP_037444396.1